FAD biosynthesis in Haladaptatus paucihalophilus DX253

Class: Cofactor biosynthesis. Proteins placed by automatic annotation (unreviewed entries).

Sub-pathway: FAD from FMN
Step 1 of 1: FAD synthase (EC 2.7.7.2). Genes: ribL (SAMN05444342_0135, E7QUK9)
  FMN + ATP + H(+) = FAD + diphosphate [RHEA:17237]
